A KEGG organism pathway
Organism: Serratia ureilytica (Prokaryotes > Bacteria > Enterobacteria > Serratia)
Derived from the reference map by orthology, which does not show that the pathway is active here.

Interactions and regulation (reference wiring, genes placed by orthology)
Key: -> activation, -| inhibition, => induced expression, =| repressed expression, --- binding, -+- dissociation, ..> indirect effect, -/- lost interaction, ... state change.
UDPMurNAc(oyl-L-Ala-D-gamma-Glu-L-Lys-D-Ala-D-Ala) -| J0X03_12585 [ampR]
ompC -> beta-Lactam antibiotics
beta-Lactam antibiotics -> ampG (indirect effect)
ampG -> nagZ/J0X03_12525 [nagZ] (indirect effect)
nagZ/J0X03_12525 [nagZ] -| J0X03_12585 [ampR] (indirect effect)

Genes
ompC (J0X03_15135): porin OmpC [K09476]
ompC (J0X03_07175): porin OmpC [K09475]
ampG (J0X03_18755): muropeptide MFS transporter AmpG [K08218]
J0X03_12525: glycoside hydrolase family 3 protein [K01207; EC 3.2.1.52]
nagZ (J0X03_14295): beta-N-acetylhexosaminidase [K01207; EC 3.2.1.52]
J0X03_12585: LysR family transcriptional regulator [K17850]
J0X03_12580: class

This pathway is beta-Lactam resistance - Serratia ureilytica.
KEGG pathway suri01501
Class: Human Diseases > Drug resistance: antimicrobial

The beta-lactam antibiotics are the most widely used group of antibiotics, which exert their effect by interfering with the structural crosslinking of peptidoglycans in bacterial cell walls. Over the past decades, a rapid increase in the number of beta-lactam-resistant clinical isolates is observed. Bacterial resistance to beta-lactam antibiotics can be achieved by any of the following strategies: producing inactivating enzymes called beta-lactamases, altering the beta-lactam targets of penicillin-binding proteins (PBPs), reducing transport of beta-lactams into the periplasmic space via changes in porins, and using the mechanisms for exclusion of beta-lactams by way of efflux pumps. Resistance may result from intrinsic properties of organisms, through gene mutations, and through plasmid- and transposon-specified genes.
